Glutathione metabolism - Populus euphratica (Euphrates poplar)
KEGG pathway peu00480
Organism: Populus euphratica (Euphrates poplar) (Eukaryotes > Plants > Eudicots > Willow family)
Derived from the reference map by orthology, which does not show that the pathway is active here.
Class: Metabolism > Metabolism of other amino acids

[Glutathione biosynthesis, glutamate => glutathione (module M00118, complete in this genome)]
1. L-Glutamate => gamma-L-Glutamyl-L-cysteine. ATP + L-Glutamate + L-Cysteine <=> ADP + Orthophosphate + gamma-L-Glutamyl-L-cysteine (R00894, EC 6.3.2.2). Catalysed by glutamate---cysteine ligase: 105124385, 105129052.
2. gamma-L-Glutamyl-L-cysteine => Glutathione. ATP + gamma-L-Glutamyl-L-cysteine + Glycine <=> ADP + Orthophosphate + Glutathione (R00497, EC 6.3.2.3). Catalysed by glutathione synthase: 105124987, 105142812.

[Further reactions]
- gamma-L-Glutamyl-L-cysteine => L-Cysteine + 5-Oxoproline. gamma-L-Glutamyl-L-cysteine <=> 5-Oxoproline + L-Cysteine (R02743, EC 4.3.2.9). Catalysed by gamma-glutamylcyclotransferase, plant: 105112611, 105107220, 105109830.
- 5-Oxoproline => L-Glutamate. ATP + 5-Oxoproline + 2 H2O <=> ADP + Orthophosphate + L-Glutamate (R00251, EC 3.5.2.9). Catalysed by 5-oxoprolinase (ATP-hydrolysing): OXP1 (105109710).
- NADPH + Glutathione disulfide => NADP+ + Glutathione. 2 Glutathione + NADP+ <=> Glutathione disulfide + NADPH + H+ (R00115, EC 1.8.1.7). Catalysed by glutathione reductase (NADPH): 105122956, GR1 (105132603), GR (105133346).
- Glutathione => Glutathione disulfide. Hydrogen peroxide + 2 Glutathione <=> Glutathione disulfide + 2 H2O (R00274, EC 1.11.1.9). Catalysed by glutathione peroxidase: 105124393, 105129046, 105127010, 105129132, 105130567.
- Glutathione => Cys-Gly + L-Glutamate. Glutathione + H2O <=> Cys-Gly + L-Glutamate (R00494, EC 3.4.19.13). Catalysed by gamma-glutamyltranspeptidase / glutathione hydrolase / leukotriene-C4 hydrolase: 105112772, 105119054, 105112425, 105123854.
- Cys-Gly => Glycine + L-Cysteine. Cys-Gly + H2O <=> L-Cysteine + Glycine (R00899, EC 3.4.11.1, 3.4.11.2). Catalysed by leucyl aminopeptidase: 105121181, 105131907; aminopeptidase N: 105124361, 105129076.
- Glutathione <=> Glutathione disulfide. Dehydroascorbate + 2 Glutathione <=> Glutathione disulfide + Ascorbate (R01108, EC 1.8.5.1). Catalysed by glutathione dehydrogenase/transferase: 105127481, 105123341, 105123470.
- Glutathione + L-Amino acid => (5-L-Glutamyl)-L-amino acid + Cys-Gly. Glutathione + L-Amino acid <=> Cys-Gly + (5-L-Glutamyl)-L-amino acid (R01262, EC 2.3.2.2). Catalysed by gamma-glutamyltranspeptidase / glutathione hydrolase / leukotriene-C4 hydrolase: 105112772, 105119054, 105112425, 105123854.
- (5-L-Glutamyl)-L-amino acid <=> 5-Oxoproline + L-Amino acid (R03749, EC 4.3.2.9). Catalysed by gamma-glutamylcyclotransferase, plant: 105112611, 105107220, 105109830.
- RX + Glutathione => R-S-Glutathione. RX + Glutathione <=> Halide + R-S-Glutathione (R03522, EC 2.5.1.18). Catalysed by glutathione S-transferase: 105137511, 105133808, 105133809, 105129921, 105132019, 105134147, 105139205, 105115121, 105115510, 105115514, 105116609, 105119668, 105129252, 105135229, 105135251, 105142479, 105137450, 105137451, 105137452, 105137453, 105142774, 105142814, 105111162, 105118109, 105124396, 105136851, 105132899, 105132900, 105137512, GSTL2 (105117581), 105129042, 105130112, 105130113, 105130115, 105130118, 105129374, 105129375, 105129377, 105129378, 105135766, 105108044, 105115032, 105107722, 105107723, 105110964, 105114224, 105111333, GSTU9 (105112421), 105119958, 105119965, 105137659, 105110705, 105111402, 105117971, 105117622, 105117623, 105117625, 105117627; glutathione dehydrogenase/transferase: 105127481, 105123341, 105123470.
- R-S-Glutathione => R-S-Cysteinylglycine + L-Glutamate. R-S-Glutathione + H2O <=> R-S-Cysteinylglycine + L-Glutamate (R03916, EC 2.3.2.2). Catalysed by gamma-glutamyltranspeptidase / glutathione hydrolase / leukotriene-C4 hydrolase: 105112772, 105119054, 105112425, 105123854.
- R-S-Cysteinylglycine => S-Substituted L-cysteine + Glycine. R-S-Cysteinylglycine + H2O <=> S-Substituted L-cysteine + Glycine (R04951, EC 3.4.11.1, 3.4.11.2). Catalysed by leucyl aminopeptidase: 105121181, 105131907; aminopeptidase N: 105124361, 105129076.
- Glutathione => Glutathione disulfide. 2 Glutathione + ROOH <=> Glutathione disulfide + H2O + ROH (R12578, EC 1.11.1.27). Catalysed by peroxiredoxin 6: PER1 (105121934).
- Tryparedoxin => Tryparedoxin disulfide. 2'-Deoxyribonucleoside diphosphate + Tryparedoxin disulfide + H2O <=> Ribonucleoside diphosphate + Tryparedoxin (R08363, EC 1.17.4.1). Catalysed by ribonucleoside-diphosphate reductase subunit M1: 105126394, 105139498, 105123894; ribonucleoside-diphosphate reductase subunit M2: RNR2A (105115165), 105114361, 105113104.
- Trypanothione => Trypanothione disulfide. 2'-Deoxyribonucleoside diphosphate + Trypanothione disulfide + H2O <=> Ribonucleoside diphosphate + Trypanothione (R08364, EC 1.17.4.1). Catalysed by ribonucleoside-diphosphate reductase subunit M1: 105126394, 105139498, 105123894; ribonucleoside-diphosphate reductase subunit M2: RNR2A, 105114361, 105113104.
- NADP+ => NADPH. Isocitrate + NADP+ <=> 2-Oxoglutarate + CO2 + NADPH + H+ (R00267, EC 1.1.1.42). Catalysed by isocitrate dehydrogenase: 105141713, 105135288, 105118257, 105112062, 105116445.
- NADP+ => NADPH. 6-Phospho-D-gluconate + NADP+ <=> D-Ribulose 5-phosphate + CO2 + NADPH + H+ (R01528, EC 1.1.1.44). Catalysed by 6-phosphogluconate dehydrogenase: 105124301, 105123305, 105127373, 105116230.
- NADP+ => NADPH. beta-D-Glucose 6-phosphate + NADP+ <=> D-Glucono-1,5-lactone 6-phosphate + NADPH + H+ (R02736, EC 1.1.1.363, 1.1.1.49). Catalysed by glucose-6-phosphate 1-dehydrogenase: 105115108, 105115140, 105116615, 105123046, 105125192, 105140190, 105133723.
- Ascorbate => Dehydroascorbate. Ascorbate + Hydrogen peroxide <=> Dehydroascorbate + 2 H2O (R00644, EC 1.11.1.11). Catalysed by L-ascorbate peroxidase: 105127784, 105140948, 105142465, 105114120, 105107245, APX6 (105136153), 105138704, 105141227, 105110717.
- L-Ornithine => Putrescine. L-Ornithine <=> Putrescine + CO2 (R00670, EC 4.1.1.17). Catalysed by ornithine decarboxylase: 105132905, 105109925.
- Putrescine => Spermidine. S-Adenosylmethioninamine + Putrescine <=> 5'-Methylthioadenosine + Spermidine (R01920, EC 2.5.1.16). Catalysed by spermidine synthase: 105126514, 105128657, 105123639, 105109019.
- Cadaverine => Aminopropylcadaverine. S-Adenosylmethioninamine + Cadaverine <=> 5'-Methylthioadenosine + Aminopropylcadaverine (R08359, EC 2.5.1.16). Catalysed by spermidine synthase: 105126514, 105128657, 105123639, 105109019.

[Modules complete in this genome]
- Glutathione biosynthesis, glutamate => glutathione (M00118)
